AMP biosynthesis via de novo pathway in Pedobacter soli

Class: Purine metabolism. Proteins placed by automatic annotation (unreviewed entries).

Sub-pathway: AMP from IMP
Step 1 of 2: adenylosuccinate synthase (EC 6.3.4.4). Genes: purA (SAMN04488024_11551, A0A1G7BI45)
  IMP + L-aspartate + GTP = N(6)-(1,2-dicarboxyethyl)-AMP + GDP + phosphate + 2 H(+) [RHEA:15753]
Step 2 of 2: adenylosuccinate lyase (EC 4.3.2.2). Genes: SAMN04488024_108149 (A0A1G6Y432)
  N(6)-(1,2-dicarboxyethyl)-AMP = fumarate + AMP [RHEA:16853]
  (2S)-2-[5-amino-1-(5-phospho-beta-D-ribosyl)imidazole-4-carboxamido]succinate = 5-amino-1-(5-phospho-beta-D-ribosyl)imidazole-4-carboxamide + fumarate [RHEA:23920]
